GDP-alpha-D-mannose biosynthesis in Prunus persica

Class: Nucleotide-sugar biosynthesis. Proteins placed by automatic annotation (unreviewed entries).

Sub-pathway: alpha-D-mannose 1-phosphate from D-fructose 6-phosphate
Step 1 of 2: mannose-6-phosphate isomerase (EC 5.3.1.8). Genes: PMI (M4QEJ5), PRUPE_1G313500 (M5XC42), PRUPE_3G142100 (A0A251Q011)
  D-mannose 6-phosphate = D-fructose 6-phosphate [RHEA:12356]
Step 2 of 2: phosphomannomutase (EC 5.4.2.8). Genes: PMM (M4QFW7), PRUPE_8G033900 (M5VLS8)
  alpha-D-mannose 1-phosphate = D-mannose 6-phosphate [RHEA:11140]

Not placed at a step:
Other members. Genes: GMP (B6ZL91), PRUPE_2G162400 (A0A251QJZ1), PRUPE_2G240500 (A0A251QL50)
